Glycerol degradation via glycerol kinase pathway in Geodermatophilus obscurus DSM 43160

Class: Polyol metabolism. Proteins placed by automatic annotation (unreviewed entries).

Sub-pathway: sn-glycerol 3-phosphate from glycerol
Step 1 of 1: glycerol kinase (EC 2.7.1.30). Genes: glpK (Gobs_5040, D2S7Y8), glpK (Gobs_5042, D2S7Z0)
  glycerol + ATP = sn-glycerol 3-phosphate + ADP + H(+) [RHEA:21644]
